Organism: Oropetium thomaeum
Source: MapMan bin assignment (PLAZA 5.0)

Genes assigned to this bin (1):
- Ot_Chr2_g17573

MapMan bin: RNA biosynthesis > RNA polymerase II-dependent transcription > transcription elongation > regulatory protein (MINIYO)
Identifier: 15.3.5.5
Parent bin: RNA biosynthesis > RNA polymerase II-dependent transcription > transcription elongation
